Histidine biosynthesis in Pseudomonas syringae pv. syringae B728a

Genome GCF_000012245.1 (Gammaproteobacteria); 10 of 11 orthologous groups present.

- PrsA, Phosphoribosylpyrophosphate synthetase (COG0462; EC 2.7.6.1): PSYR_RS04895 (WP_003317125.1, 313 aa)
- HisG, ATP phosphoribosyltransferase (COG0040; EC 2.4.2.17): PSYR_RS21380 (WP_005739058.1, 211 aa)
- HisI2, Phosphoribosyl-ATP pyrophosphohydrolase (COG0140; EC 3.6.1.31): PSYR_RS01995 (WP_011266366.1, 110 aa)
- HisI1, Phosphoribosyl-AMP cyclohydrolase (COG0139; EC 3.5.4.19): PSYR_RS02000 (WP_003403068.1, 130 aa)
- HisA, Phosphoribosylformimino-5-aminoimidazole carboxamide ribonucleotide (ProFAR) isomerase (COG0106; EC 5.3.1.16): PSYR_RS25430 (WP_003372206.1, 245 aa)
- HisF, Imidazole glycerol-phosphate, synthase subunit (COG0107; EC 4.3.2.10): PSYR_RS25425 (WP_002551458.1, 256 aa)
- HisH, Imidazole glycerol-phosphate synthase, glutamine amidotransferase subunit (COG0118; EC 4.3.2.10): PSYR_RS25440 (WP_003318304.1, 212 aa)
- HisB2, Imidazole glycerol-phosphate dehydratase (COG0131; EC 4.2.1.19): PSYR_RS25445 (WP_002551454.1, 197 aa)
- HisB1/GmhB, Histidinol phosphatase, HAD superfamily (COG0241; EC 3.1.3.15): PSYR_RS00050 (WP_003401440.1, 180 aa)
- HisD, Histidinol dehydrogenase (COG0141; EC 1.1.1.23): PSYR_RS21375 (WP_011268859.1, 448 aa)
Not found in this genome: HIS2 (COG1387)
